Pathway: Non-homologous end-joining - Aureimonas altamirensis
KEGG pathway aalm03450
Organism: Aureimonas altamirensis (Prokaryotes > Bacteria > Alphaproteobacteria > Aureimonas)
Derived from the reference map by orthology, which does not show that the pathway is active here.
Only part of this genome's gene assignments is listed here.
Class: Genetic Information Processing > Replication and repair

Nonhomologous end joining (NHEJ) eliminates DNA double-strand breaks (DSBs) by direct ligation. NHEJ involves binding of the KU heterodimer to double-stranded DNA ends, recruitment of DNA-PKcs (MRX complex in yeast), processing of ends, and recruitment of the DNA ligase IV (LIG4)-XRCC4 complex, which brings about ligation. A recent study shows that bacteria accomplish NHEJ using just two proteins (Ku and DNA ligase), whereas eukaryotes require many factors. NHEJ repairs DSBs at all stages of the cell cycle, bringing about the ligation of two DNA DSBs without the need for sequence homology, and so is error-prone.

## Genes
ligD (LUX29_17650): bifunctional non-homologous end joining protein LigD [K01971; EC 6.5.1.1]
